Pathway: Glycolysis / Gluconeogenesis - Gilvimarinus sp. DA14
KEGG pathway gil00010
Organism: Gilvimarinus sp. DA14 (Prokaryotes > Bacteria > other Gammaproteobacteria > Gilvimarinus)
Derived from the reference map by orthology, which does not show that the pathway is active here.
Only part of this genome's gene assignments is listed here.
Class: Metabolism > Carbohydrate metabolism

## Glycolysis (Embden-Meyerhof pathway), glucose => pyruvate (module M00001, complete in this genome)
1. alpha-D-Glucose => alpha-D-Glucose 6-phosphate. ATP + alpha-D-Glucose <=> ADP + alpha-D-Glucose 6-phosphate (R01786, EC 2.7.1.2). Catalysed by glucokinase: glk (NHM04_16805).
2. alpha-D-Glucose 6-phosphate <=> D-Fructose 6-phosphate (R13199, EC 5.3.1.9). Catalysed by glucose-6-phosphate isomerase: pgi (NHM04_01140).
3. D-Fructose 6-phosphate => D-Fructose 1,6-bisphosphate. ATP + D-Fructose 6-phosphate <=> ADP + D-Fructose 1,6-bisphosphate (R00756, EC 2.7.1.11). Catalysed by ATP-dependent phosphofructokinase / diphosphate-dependent phosphofructokinase: NHM04_00960.
4. D-Fructose 1,6-bisphosphate <=> Glycerone phosphate + D-Glyceraldehyde 3-phosphate (R01068, EC 4.1.2.13). Catalysed by fructose-bisphosphate aldolase, class II: fbaA (NHM04_04285); fructose-bisphosphate aldolase, class I: NHM04_00955, NHM04_01115.
5. Glycerone phosphate <=> D-Glyceraldehyde 3-phosphate. D-Glyceraldehyde 3-phosphate <=> Glycerone phosphate (R01015, EC 5.3.1.1). Catalysed by triosephosphate isomerase (TIM): tpiA (NHM04_14760), tpiA (NHM04_15835).
6. D-Glyceraldehyde 3-phosphate <=> 3-Phospho-D-glyceroyl phosphate. D-Glyceraldehyde 3-phosphate + Orthophosphate + NAD+ <=> 3-Phospho-D-glyceroyl phosphate + NADH + H+ (R01061, EC 1.2.1.12). Catalysed by glyceraldehyde 3-phosphate dehydrogenase (phosphorylating): gap (NHM04_01165).
7. 3-Phospho-D-glyceroyl phosphate <=> 3-Phospho-D-glycerate. Reaction R01512.
8. 3-Phospho-D-glycerate <=> 2-Phospho-D-glycerate. 2-Phospho-D-glycerate <=> 3-Phospho-D-glycerate (R01518, EC 5.4.2.11, 5.4.2.12). Catalysed by 2,3-bisphosphoglycerate-dependent phosphoglycerate mutase: NHM04_15730; 2,3-bisphosphoglycerate-independent phosphoglycerate mutase: gpmM (NHM04_09385).
9. 2-Phospho-D-glycerate <=> Phosphoenolpyruvate. 2-Phospho-D-glycerate <=> Phosphoenolpyruvate + H2O (R00658, EC 4.2.1.11). Catalysed by enolase 1/2/3: eno (NHM04_16870).
10. Phosphoenolpyruvate => Pyruvate. ATP + Pyruvate <=> ADP + Phosphoenolpyruvate (R00200, EC 2.7.1.40). Catalysed by pyruvate kinase: pyk (NHM04_01170).

## Pyruvate oxidation, pyruvate => acetyl-CoA (module M00307, complete in this genome)
1. Pyruvate + Thiamin diphosphate => 2-(alpha-Hydroxyethyl)thiamine diphosphate. Pyruvate + Thiamin diphosphate <=> 2-(alpha-Hydroxyethyl)thiamine diphosphate + CO2 (R00014, EC 1.2.4.1). Catalysed by pyruvate dehydrogenase E1 component: aceE (NHM04_03580).
2. 2-(alpha-Hydroxyethyl)thiamine diphosphate + Enzyme N6-(lipoyl)lysine <=> [Dihydrolipoyllysine-residue acetyltransferase] S-acetyldihydrolipoyllysine + Thiamin diphosphate (R03270, EC 1.2.4.1). Catalysed by pyruvate dehydrogenase E1 component: aceE.
3. [Dihydrolipoyllysine-residue acetyltransferase] S-acetyldihydrolipoyllysine <=> Acetyl-CoA + Enzyme N6-(dihydrolipoyl)lysine. Acetyl-CoA + Enzyme N6-(dihydrolipoyl)lysine <=> CoA + [Dihydrolipoyllysine-residue acetyltransferase] S-acetyldihydrolipoyllysine (R02569, EC 2.3.1.12). Catalysed by pyruvate dehydrogenase E2 component (dihydrolipoyllysine-residue acetyltransferase): aceF (NHM04_03575).
  Alternative to steps 1-3: Pyruvate => Acetyl-CoA. Pyruvate + CoA + NAD+ <=> Acetyl-CoA + CO2 + NADH + H+ (R00209, EC 1.2.1.104). Catalysed by pyruvate dehydrogenase E1 component: aceE; dihydrolipoyl dehydrogenase: lpdA (NHM04_00675); pyruvate dehydrogenase E2 component (dihydrolipoyllysine-residue acetyltransferase): aceF.
4. Enzyme N6-(dihydrolipoyl)lysine <=> Enzyme N6-(lipoyl)lysine. Enzyme N6-(dihydrolipoyl)lysine + NAD+ <=> Enzyme N6-(lipoyl)lysine + NADH + H+ (R07618, EC 1.8.1.4). Catalysed by dihydrolipoyl dehydrogenase: lpdA.

## Further reactions
  D-Fructose 1,6-bisphosphate => D-Fructose 6-phosphate. D-Fructose 1,6-bisphosphate + H2O <=> D-Fructose 6-phosphate + Orthophosphate (R00762, EC 3.1.3.11). Catalysed by fructose-1,6-bisphosphatase I: NHM04_15840; fructose-1,6-bisphosphatase III: NHM04_04280.
  alpha-D-Glucose <=> beta-D-Glucose (R01602, EC 5.1.3.3). Catalysed by aldose 1-epimerase: NHM04_09520.
  beta-D-Glucose => beta-D-Glucose 6-phosphate. ATP + beta-D-Glucose <=> ADP + beta-D-Glucose 6-phosphate (R01600, EC 2.7.1.2). Catalysed by glucokinase: glk.
  alpha-D-Glucose 6-phosphate <=> beta-D-Glucose 6-phosphate (R02739, EC 5.1.3.15, 5.3.1.9). Catalysed by glucose-6-phosphate 1-epimerase: NHM04_01225; glucose-6-phosphate isomerase: pgi.
  alpha-D-Glucose 6-phosphate <=> beta-D-Fructose 6-phosphate (R02740, EC 5.3.1.9). Catalysed by glucose-6-phosphate isomerase: pgi.
  D-Fructose 6-phosphate <=> D-Fructose 1,6-bisphosphate. Diphosphate + D-Fructose 6-phosphate <=> Orthophosphate + D-Fructose 1,6-bisphosphate (R00764, EC 2.7.1.90). Catalysed by ATP-dependent phosphofructokinase / diphosphate-dependent phosphofructokinase: NHM04_00960.
  Acetate => Acetyl-CoA. ATP + Acetate + CoA <=> AMP + Diphosphate + Acetyl-CoA (R00235, EC 6.2.1.1). Catalysed by acetyl-CoA synthetase: acs (NHM04_14095).
  Ethanol <=> Acetaldehyde. Ethanol + NADP+ <=> Acetaldehyde + NADPH + H+ (R00746, EC 1.1.1.2). Catalysed by alcohol/geraniol dehydrogenase (NADP+): NHM04_08855.
  Ethanol <=> Acetaldehyde. Ethanol + NAD+ <=> Acetaldehyde + NADH + H+ (R00754, EC 1.1.1.1). Catalysed by S-(hydroxymethyl)glutathione dehydrogenase / alcohol dehydrogenase: NHM04_09140.
  D-Glucose 1-phosphate <=> alpha-D-Glucose 6-phosphate (R00959, EC 5.4.2.2). Catalysed by phosphomannomutase / phosphoglucomutase: NHM04_12160.

## Modules complete in this genome
  Glycolysis, core module involving three-carbon compounds (M00002)
  Glycolysis (Embden-Meyerhof pathway), glucose => pyruvate (M00001)
  Pyruvate oxidation, pyruvate => acetyl-CoA (M00307)
